Non-phosphorylated Entner-Doudoroff pathway in Gleimia hominis UMB0859

Genome GCF_002871945.2 (Actinomycetota); 4 of 11 orthologous groups present.

- Gdh, Glucose 1-dehydrogenase (COG1063; EC 1.1.1.47): CJ187_RS05780 (WP_102216687.1, 349 aa), CJ187_RS08320 (WP_102216500.1, 346 aa)
- GntK, Gluconate kinase (COG3265; EC 2.7.1.12): CJ187_RS07260 (WP_102216908.1, 170 aa)
- GntF, Gluconate kinase (COG1070; EC 2.7.1.12): CJ187_RS00995 (WP_102216573.1, 538 aa), CJ187_RS05785 (WP_233187366.1, 504 aa), CJ187_RS06245 (WP_233187373.1, 474 aa), CJ187_RS07940 (WP_102217033.1, 524 aa), CJ187_RS08885 (WP_158237723.1, 524 aa)
- Gad, Gluconate dehydratase (COG4948; EC 4.2.1.39): CJ187_RS00220 (WP_233187323.1, 373 aa)
Not found in this genome: Gld (COG2303), Gnl (COG3386), CutA (COG1529), CutB (COG1319), CutC (COG2080), GckA (COG2379), GarK (COG1929)
